A KEGG organism pathway
Organism: Alkalicella caledoniensis (Prokaryotes > Bacteria > Clostridia > Alkalicella)
Genes are placed on KEGG's reference pathway by orthology. The organism may not use every step.

Reactions
  Acrylamide => Acrylic acid. Acrylic acid + Ammonia <=> Acrylamide + H2O (R05551, EC 3.5.1.4). Catalysed by amidase: HYG86_08515.
  2-Phenylacetamide => Phenylacetic acid. 2-Phenylacetamide + H2O <=> Phenylacetic acid + Ammonia (R02540, EC 3.5.1.4). Catalysed by amidase: HYG86_08515.

Name of this pathway: Styrene degradation - Alkalicella caledoniensis
KEGG pathway acae00643
Class: Metabolism > Xenobiotics biodegradation and metabolism
